Flavin Biosynthesis (SMP0473715, PW494634)

Organism: Escherichia coli O103:H2 str. 12009
Category: Metabolite Pathway / Metabolic
Propagated by homology from SMP0001985

Summary:
The process of flavin biosynthesis starts with GTP being metabolized by interacting with 3 molecules of water through a GTP cyclohydrolase resulting in a release of formic acid, a pyrophosphate, two hydrog ions and 2,5-diamino-6-(5-phospho-D-ribosylamino)pyrimidin-4(3H)-one or 2,5-Diamino-6-hydroxy-4-(5-phosphoribosylamino)pyrimidine. Either of these compounds interacts with a water molecule and a hydrogen ion through a fused diaminohydroxyphosphoribosylaminopyrimidine deaminase / 5-amino-6-(5-phosphoribosylamino)uracil reductase resulting in an ammonium and 5-amino-6-(5-phospho-D-ribosylamino)uracil. This compound then interacts with a hydrogen ion through a NADPH dependent fused diaminohydroxyphosphoribosylaminopyrimidine deaminase / 5-amino-6-(5-phosphoribosylamino)uracil reductase resulting in the release of a NADP and a 5-amino-6-(5-phospho-D-ribitylamino)uracil. This compound then interacts with a water molecule through a 5-amino-6-(5-phospho-D-ribitylamino)uracil phosphatase resulting in a release of a phosphate, and a 5-amino-6-(D-ribitylamino)uracil. D-ribulose 5-phosphate interacts with a3,4-dihydroxy-2-butanone 4-phosphate synthase resulting in the release of formic acid, a hydrogen ion and 1-deoxy-L-glycero-tetrulose 4-phosphate. A 5-amino-6-(D-ribitylamino)uracil and 1-deoxy-L-glycero-tetrulose 4-phosphate interact through a 6,7-dimethyl-8-ribityllumazine synthase resulting in the release of 2 water molecules, a phosphate, a hydrogen ion and a 6,7-dimethyl-8-(1-D-ribityl)lumazine. The latter compound then interacts with a hydrogen ion through a riboflavin synthase resulting in the release of a riboflavin and a 5-amino-6-(d-ribitylamino)uracil. The riboflavin is then phosphorylated through an ATP dependent riboflavin kinase resulting in the release of a ADP, a hydrogen ion and a FLAVIN MONONUCLEOTIDE. The flavin mononucleotide interad with a hydrogen ion and an ATP through the riboflavin kinase resulting in the release of a pyrophosphate and Flavin Adenine dinucleotide. This compound is then exported into the periplasm through a FMN/FAD exporter.

Genes in the diagram:
yeeO, folE, ribD, yigB, ribE, ribC, ribF, ribB, cysJ, cysI

Compounds and other labels in the diagram:
1-Deoxy-L-glycero-tetrulose 4-phosphate; 2,5-Diamino-6-(5'-phosphoribosylamino)-4-pyrimidineone; 2,5-Diamino-6-hydroxy-4-(5-phosphoribosylamino)pyrimidine; 3,4-Dihydroxy-2-butanone-4-P; 5-Amino-6-(5'-phosphoribitylamino)uracil; 5-Amino-6-(5'-phosphoribosylamino)uracil; 5-Amino-6-ribitylamino uracil; 6,7-Dimethyl-8-(1-D-ribityl)lumazine; Adenosine diphosphate; Adenosine triphosphate; Ammonium; D-Ribulose 5-phosphate; FAD; Flavin Mononucleotide; Formic acid; Guanosine triphosphate; Hydrogen Ion; NADP; NADPH; Phosphate; Pyrophosphate; Riboflavin; Riboflavin reduced; Water

References:
PMID 1665332, PMID 8304099, PMID 9278503, PMID 1406588, PMID 16738553, PMID 2254268, PMID 1379743, PMID 9022701, PMID 9023191, PMID 9097039, PMID 12927541, PMID 2985604, PMID 1630901